# Amino acid metabolism > pyruvate group amino acid biosynthesis > alanine > alanine aminotransferase

Organism: Oryza sativa Japonica Group
Source: MapMan bin assignment (MapMan store resource 541)

Genes assigned to this bin (4):
- LOC4347138 (alanine aminotransferase 2)
- LOC4348524 (alanine aminotransferase 2)
- LOC4343916 (alanine aminotransferase 2)
- LOC4348525 (alanine aminotransferase 2)

Identifier: 4.3.1.1
Parent bin: Amino acid metabolism > pyruvate group amino acid biosynthesis > alanine
